Nitrate reduction (assimilation) in Streptomyces triticiradicis

Class: Nitrogen metabolism. Proteins placed by automatic annotation (unreviewed entries).

Member: assimilatory sulfite reductase (ferredoxin) (EC 1.8.7.1). Genes: nirB (F8144_32940, A0A7J5D719), nirB (F8144_05145, A0A7J5DLW9)
  hydrogen sulfide + 6 oxidized [2Fe-2S]-[ferredoxin] + 3 H2O = sulfite + 6 reduced [2Fe-2S]-[ferredoxin] + 7 H(+) [RHEA:23132]
